glycine betaine biosynthesis III (plants)

Organism: Mimulus guttatus
Source: MguttatusCyc enzyme list, placed on PMN pathways by enzyme name (computationally predicted pathway/genome database)

Identifier: PWY1F-353
Synonyms: glycine betaine biosynthesis
Pathway class: Betaine Biosynthesis
Linked pathways: choline -> choline biosynthesis I
Evidence in the reference record: computational

Summary (from the reference record of this pathway):
General background Glycine betaine (N,N,N-trimethylglycine) is a very efficient osmolyte found in a wide range of bacteria and plants, where it is accumulated at high cytoplasmic concentrations in response to osmotic stress, to act as an osmoprotectant. In addition to its osmoprotectant activity, glycine betaine is also a potent protectant against mutagenic compounds [PMID 12730887, 15802867] and radiation-induced damage [PMID 12841603]. Glycine betaine can either be taken up directly from the environment, or synthesized. A common biosynthesis pathway for glycine betaine is from choline, utilizing a two-step pathway with betaine aldehyde as intermediate. This pathway is conserved in bacteria and plants, but shows divergence in the enzymes involved. Gram-negative bacteria, Gram-positive bacteria and higher plants all use a betaine aldehyde dehydrogenase (EC 1.2.1.8) to catalyze the conversion of betaine aldehyde to glycine betaine. The choline-to-betaine aldehyde reaction, however, is divergent: Gram-negative bacteria such as E. coli, Pseudomonas aeruginosa, and Synorhizobium meliloti utilize a choline dehydrogenase (EC 1.1.99.1) (see glycine betaine biosynthesis I (Gram-negative bacteria)), Gram-positive bacteria, such as Bacillus subtilis, use an alcohol dehydrogenase (EC 1.1.1.1) (see glycine betaine biosynthesis II (Gram-positive bacteria)), while high plants use a choline monooxygenase (EC 1.14.15.7) (this pathway). Certain Gram-positive bacteria, such as Arthrobacter pascens and Arthrobacter globiformis, as well as the fungus Cylindrocarpon didymun, use yet another enzyme to catalyze this conversion: they use a soluble choline oxidase that catalyzes both steps (see choline degradation II). There exists at least one more variation for the synthesis of glycine betaine, which is found in several halotolerant bacteria. The pathway was found in Halorhodospira halochloris (previously known as Ectothiorhodospira halochloris) and several other organisms, which synthesize glycine betaine from glycine through a series of methylation reactions [PMID 10896953] (see glycine betaine biosynthesis IV (from glycine)). However, since methylation reactions are among the most energy-consuming processes in nature (the regeneration of one active methyl group of S-adenosylmethionine costs the cell 12 ATP equivalents), it is not surprising that this pathway is less common. About this pathway Glycine betain biosynthesis in plants differs from that in bacteria and animal. Plants convert choline to betaine aldehyde by the activity of choline monooxygenase, a Rieske type iron-sulfur-containing enzyme, whereas bacteria and animals catalyze this reaction utilizing either choline dehydrogenase or choline oxidase. The two enzymes of this pathway have been characterized in plants including spinach and sugar beet. Arabidopsis is generally considered a non-glycine betaine accumulating plant [PMID 12192001], yet data suggests the endogenous glycine betaine level can be induced by cold acclimation and water stress [PMID 11378169].

Steps:
1. choline + dioxygen + 2 reduced ferredoxin [iron-sulfur] cluster + 2 H+ => betaine aldehyde hydrate + H2O + 2 oxidized ferredoxin [iron-sulfur] cluster (EC 1.14.15.7; RXN1F-357)
   enzyme: choline monooxygenase, encoded by Migut.J00779, Migut.J00780
2. betaine aldehyde hydrate <=> betaine aldehyde + H2O (RXN-6268; spontaneous)
3. betaine aldehyde + NAD+ + H2O => 2 H+ + glycine betaine + NADH (EC 1.2.1.8; BADH-RXN)
   enzyme: betaine aldehyde dehydrogenase, encoded by Migut.J00912, Migut.N00165, Migut.D01906

Genes (5): Migut.J00779, Migut.J00780, Migut.J00912, Migut.N00165, Migut.D01906
